superpathway of purine nucleotides de novo biosynthesis I

Organism: Ostreococcus lucimarinus
Source: OlucimarinusCyc enzyme list, placed on PMN pathways by enzyme name (computationally predicted pathway/genome database)

Reaction steps:
[5-aminoimidazole ribonucleotide biosynthesis I]
1. 5-phospho-α-D-ribose 1-diphosphate + L-glutamine + H2O => 5-phospho-β-D-ribosylamine + diphosphate + L-glutamate (EC 2.4.2.14; PRPPAMIDOTRANS-RXN)
   enzyme: amidophosphoribosyltransferase, encoded by FGENESH1_PM.C_CHR_120004
2. 5-phospho-β-D-ribosylamine + ATP + glycine => H+ + ADP + phosphate + N1-(5-phospho-β-D-ribosyl)glycinamide (EC 6.3.4.13; GLYRIBONUCSYN-RXN)
   no enzyme is linked to this step in the database
3. an N10-formyltetrahydrofolate + N1-(5-phospho-β-D-ribosyl)glycinamide => a tetrahydrofolate + N2-formyl-N1-(5-phospho-β-D-ribosyl)glycinamide + H+ (EC 2.1.2.2; GART-RXN)
   enzyme: phosphoribosylglycinamide formyltransferase, encoded by GWEUK.6.409.1
4. ATP + N2-formyl-N1-(5-phospho-β-D-ribosyl)glycinamide + L-glutamine + H2O => H+ + L-glutamate + ADP + phosphate + 2-(formamido)-N1-(5-phospho-β-D-ribosyl)acetamidine (EC 6.3.5.3; FGAMSYN-RXN)
   enzyme: phosphoribosylformylglycinamide synthetase, encoded by E_GWEUK.6.76.1
5. ATP + 2-(formamido)-N1-(5-phospho-β-D-ribosyl)acetamidine => H+ + ADP + phosphate + 5-amino-1-(5-phospho-β-D-ribosyl)imidazole (EC 6.3.3.1; AIRS-RXN)
   enzyme: phosphoribosylformylglycinamide cyclo-ligase, encoded by FGENESH1_PG.C_CHR_21000100, FGENESH1_PG.C_CHR_13000136
[inosine-5'-phosphate biosynthesis II]
6. 5-amino-1-(5-phospho-β-D-ribosyl)imidazole + CO2 <=> 2 H+ + 5-amino-1-(5-phospho-D-ribosyl)imidazole-4-carboxylate (EC 4.1.1.21; AIRCARBOXY-RXN)
   enzyme: phosphoribosylaminoimidazole carboxylase, encoded by EUGENE.0900010080
7. ATP + 5-amino-1-(5-phospho-D-ribosyl)imidazole-4-carboxylate + L-aspartate => H+ + ADP + phosphate + 5'-phosphoribosyl-4-(N-succinocarboxamide)-5-aminoimidazole (EC 6.3.2.6; SAICARSYN-RXN)
   enzyme: phosphoribosylaminoimidazole-succinocarboxamide synthase, encoded by E_GWEUK.20.143.1
8. 5'-phosphoribosyl-4-(N-succinocarboxamide)-5-aminoimidazole => fumarate + 5-amino-1-(5-phospho-D-ribosyl)imidazole-4-carboxamide (EC 4.3.2.2; AICARSYN-RXN)
   enzyme: 5'-phosphoribosyl-4-(N-succinocarboxamide)-5-aminoimidazole lyase, encoded by EUGENE.2000010098
9. an N10-formyltetrahydrofolate + 5-amino-1-(5-phospho-D-ribosyl)imidazole-4-carboxamide => a tetrahydrofolate + 5-formamido-1-(5-phospho-D-ribosyl)-imidazole-4-carboxamide (EC 2.1.2.3; AICARTRANSFORM-RXN)
   enzyme: AICAR transformylase, encoded by FGENESH1_PG.C_CHR_1000493
10. 5-formamido-1-(5-phospho-D-ribosyl)-imidazole-4-carboxamide => IMP + H2O (EC 3.5.4.10; IMPCYCLOHYDROLASE-RXN)
   enzyme: IMP cyclohydrolase, encoded by FGENESH1_PG.C_CHR_1000493
[guanosine ribonucleotides de novo biosynthesis]
11. IMP + H2O + NAD+ <=> XMP + NADH + H+ (EC 1.1.1.205; IMP-DEHYDROG-RXN)
   enzyme: inosine 5'-monophosphate dehydrogenase, encoded by EUGENE.1900010025, EUGENE.0500010333, EUGENE1.1.0200012540, GENEWISE_EXT.C_CHR_20585
12. XMP + H2O + L-glutamine + ATP => 2 H+ + L-glutamate + GMP + diphosphate + AMP (EC 6.3.5.2; GMP-SYN-GLUT-RXN)
   enzyme: xanthosine-5'-phosphate:L-glutamine amido-ligase (AMP-forming), encoded by EUGENE.1500010100
13. ATP + GMP <=> ADP + GDP (EC 2.7.4.8; GUANYL-KIN-RXN)
   enzyme: guanylate kinase, encoded by FGENESH1_PG.C_CHR_12000149
14. ATP + GDP => ADP + GTP (EC 2.7.4.6; GDPKIN-RXN)
   no enzyme is linked to this step in the database
[guanosine deoxyribonucleotides de novo biosynthesis I]
15. GDP + a reduced thioredoxin => dGDP + an oxidized thioredoxin + H2O (EC 1.17.4.1; GDPREDUCT-RXN)
   enzyme: ribonucleoside-diphosphate reductase, encoded by EUGENE.0800010049, GENEWISE_EXT.C_CHR_10878, E_GWEUK.12.226.1
16. ATP + dGDP => ADP + dGTP (EC 2.7.4.6; DGDPKIN-RXN)
   no enzyme is linked to this step in the database
[adenosine ribonucleotides de novo biosynthesis]
17. L-aspartate + IMP + GTP => adenylosuccinate + phosphate + GDP + 2 H+ (EC 6.3.4.4; ADENYLOSUCCINATE-SYNTHASE-RXN)
   enzyme: adenylosuccinate synthetase, encoded by FGENESH1_PM.C_CHR_60007
18. adenylosuccinate => AMP + fumarate (EC 4.3.2.2; AMPSYN-RXN)
   enzyme: adenylosuccinate lyase, encoded by EUGENE.2000010098
19. ATP + AMP <=> 2 ADP (EC 2.7.4.3; ADENYL-KIN-RXN)
   enzyme: adenylate kinase, encoded by OST_08_001_023, E_GWEUK.4.479.1, GWEUK.3.648.1, OST_09_009_102, FGENESH1_PG.C_CHR_7000278, FGENESH1_PG.C_CHR_70286, FGENESH1_PM.C_CHR_5000015
[adenosine deoxyribonucleotides de novo biosynthesis I]
20. ADP + a reduced thioredoxin => dADP + an oxidized thioredoxin + H2O (EC 1.17.4.1; ADPREDUCT-RXN)
21. ATP + dADP => ADP + dATP (EC 2.7.4.6; DADPKIN-RXN)
   no enzyme is linked to this step in the database

Genes (26): FGENESH1_PM.C_CHR_120004, GWEUK.6.409.1, E_GWEUK.6.76.1, FGENESH1_PG.C_CHR_21000100, FGENESH1_PG.C_CHR_13000136, EUGENE.0900010080, E_GWEUK.20.143.1, EUGENE.2000010098, FGENESH1_PG.C_CHR_1000493, EUGENE.1900010025, EUGENE.0500010333, EUGENE1.1.0200012540, GENEWISE_EXT.C_CHR_20585, EUGENE.1500010100, FGENESH1_PG.C_CHR_12000149, EUGENE.0800010049, GENEWISE_EXT.C_CHR_10878, E_GWEUK.12.226.1, FGENESH1_PM.C_CHR_60007, OST_08_001_023, E_GWEUK.4.479.1, GWEUK.3.648.1, OST_09_009_102, FGENESH1_PG.C_CHR_7000278, FGENESH1_PG.C_CHR_70286, FGENESH1_PM.C_CHR_5000015

Identifier: PWY-841
Synonyms: purine biosynthesis 2
Pathway class: Purine Nucleotide De Novo Biosynthesis
Sub-pathways: guanosine deoxyribonucleotides de novo biosynthesis I; guanosine ribonucleotides de novo biosynthesis; adenosine ribonucleotides de novo biosynthesis; inosine-5'-phosphate biosynthesis II; 5-aminoimidazole ribonucleotide biosynthesis I
Linked pathways: glycine -> glycine biosynthesis I
Evidence in the reference record: computational

Summary (from the reference record of this pathway):
Purine nucleotides participate in many aspects of cellular metabolism including the structure of DNA and RNA, serving as enzyme cofactors, functioning in cellular signaling, acting as phosphate group donors, and generating cellular energy. Maintenance of the proper balance of intracellular pools of these nucleotides is critical to normal function. This occurs through a combination of de novo biosynthesis and salvage pathways for pre-existing purine bases, nucleosides and nucleotides. The de novo biosynthetic pathway for purine nucleotides is highly conserved among organisms, but its regulation and the organization of the genes encoding the enzymes vary. This fourteen step pathway contains ten steps that branch at IMP to form AMP and GMP, each in two steps. Regulation of the pathway has been well studied in microbes such as Escherichia coli, Bacillus subtilis and Saccharomyces cerevisiae, but little is known about its regulation in higher eukaryotes (metazoa and plants [PMID 8938402]). The pathway appears to vary in archaea [PMID 9150241]. Some organisms, such as the mycoplasmas, do not biosynthesize purine and pyrimidine bases de novo and must rely on salvage pathways [PMID 11737647]. In Saccharomyces cerevisiae regulation of the pathway occurs at both the enzyme level as shown in this pathway, and at the genetic level. For example, at the genetic level positive-acting regulatory proteins Bas1 and Pho2 and biosynthetic intermediates 5'-phosphoribosyl-4-(N-succinocarboxamide)-5-aminoimidazole and/or 5-amino-1-(5-phospho-D-ribosyl)imidazole-4-carboxamide are required to derepress ADE gene expression. Reviewed in [PMID 17052198] and [PMID 1574589].
